Peptidoglycan biosynthesis in Rosistilla carotiformis

Class: Cell wall biogenesis. Proteins placed by automatic annotation (unreviewed entries).

Member: UDP-N-acetylmuramate dehydrogenase (EC 1.3.1.98). Genes: murB (Poly24_14090, A0A518JQ85)
  UDP-N-acetyl-alpha-D-muramate + NADP(+) = UDP-N-acetyl-3-O-(1-carboxyvinyl)-alpha-D-glucosamine + NADPH + H(+) [RHEA:12248]
Other members. Genes: Poly24_20080 (A0A518JRW6)
